Organism: Corynebacterium crudilactis. Proteins placed by automatic annotation (unreviewed entries).

Sub-pathway: XMP from IMP
Step 1 of 1: IMP dehydrogenase (EC 1.1.1.205). Genes: guaB (ccrud_03075, A0A172QRI6)
  IMP + NAD(+) + H2O = XMP + NADH + H(+) [RHEA:11708]

Pathway: XMP biosynthesis via de novo pathway (purine metabolism) in Corynebacterium crudilactis.
